Histidine biosynthesis in Glaciibacter superstes SW19

Genome GCF_030866825.1 (Actinomycetota); 9 of 11 orthologous groups present.

- PrsA, Phosphoribosylpyrophosphate synthetase (COG0462; EC 2.7.6.1): QU604_RS15340 (WP_308465487.1, 325 aa)
- HisG, ATP phosphoribosyltransferase (COG0040; EC 2.4.2.17): QU604_RS10875 (WP_308468820.1, 279 aa)
- HisI2, Phosphoribosyl-ATP pyrophosphohydrolase (COG0140; EC 3.6.1.31): QU604_RS10880 (WP_308468821.1, 87 aa)
- HisI1, Phosphoribosyl-AMP cyclohydrolase (COG0139; EC 3.5.4.19): QU604_RS10865 (WP_308468818.1, 120 aa)
- HisA, Phosphoribosylformimino-5-aminoimidazole carboxamide ribonucleotide (ProFAR) isomerase (COG0106; EC 5.3.1.16): QU604_RS08705 (WP_308468417.1, 248 aa)
- HisF, Imidazole glycerol-phosphate, synthase subunit (COG0107; EC 4.3.2.10): QU604_RS10870 (WP_308468819.1, 253 aa)
- HisH, Imidazole glycerol-phosphate synthase, glutamine amidotransferase subunit (COG0118; EC 4.3.2.10): QU604_RS08700 (WP_308468416.1, 211 aa)
- HisB2, Imidazole glycerol-phosphate dehydratase (COG0131; EC 4.2.1.19): QU604_RS08695 (WP_308468415.1, 202 aa)
- HisD, Histidinol dehydrogenase (COG0141; EC 1.1.1.23): QU604_RS10070 (WP_308468670.1, 436 aa)
Not found in this genome: HisB1/GmhB (COG0241), HIS2 (COG1387)
